A KEGG organism pathway
Organism: Lentibacter algarum (Prokaryotes > Bacteria > Alphaproteobacteria > Lentibacter)
Genes are placed on KEGG's reference pathway by orthology. The organism may not use every step.

Genes:
LentiSH36_01575: serine O-acetyltransferase [K00640; EC 2.3.1.30]
pssM (LentiSH36_01275): Exopolysaccharide glucosyl ketal-pyruvate-transferase [K13665]

The pathway described above: Exopolysaccharide biosynthesis - Lentibacter algarum
KEGG pathway lalg00543
Class: Metabolism > Glycan biosynthesis and metabolism
